Cysteine and methionine metabolism - Aquimarina rhodophyticola
KEGG pathway arho00270
Organism: Aquimarina rhodophyticola (Prokaryotes > Bacteria > Bacteroidota > Aquimarina)
Projected from a reference pathway through KEGG orthologs, so not all of it need apply to this organism.
Only part of this genome's gene assignments is listed here.
Class: Metabolism > Amino acid metabolism

[Methionine biosynthesis, aspartate => homoserine => methionine (module M00017, partly present)]
1. L-Aspartate => 4-Phospho-L-aspartate. ATP + L-Aspartate <=> ADP + 4-Phospho-L-aspartate (R00480, EC 2.7.2.4). Catalysed by bifunctional aspartokinase / homoserine dehydrogenase 1: thrA (ACE939_05985).
2. 4-Phospho-L-aspartate => L-Aspartate 4-semialdehyde. Reaction R02291.
3. L-Aspartate 4-semialdehyde <=> L-Homoserine. L-Homoserine + NAD+ <=> L-Aspartate 4-semialdehyde + NADH + H+ (R01773, EC 1.1.1.3). Catalysed by bifunctional aspartokinase / homoserine dehydrogenase 1: thrA. Alternatively: L-Homoserine + NADP+ <=> L-Aspartate 4-semialdehyde + NADPH + H+ (R01775, EC 1.1.1.3). Catalysed by bifunctional aspartokinase / homoserine dehydrogenase 1: thrA.
4. L-Homoserine <=> O-Succinyl-L-homoserine. Reaction R01777.
5. O-Succinyl-L-homoserine => L-Cystathionine. Reaction R03260.
6. From the product of step 3: L-Homoserine => O-Phospho-L-homoserine. ATP + L-Homoserine <=> ADP + O-Phospho-L-homoserine (R01771, EC 2.7.1.39). Catalysed by homoserine kinase: ACE939_05990.
7. O-Phospho-L-homoserine => L-Cystathionine. Reaction R13363.
8. L-Cystathionine => L-Homocysteine. L-Cystathionine + H2O <=> L-Homocysteine + Ammonia + Pyruvate (R01286, EC 4.4.1.13). Catalysed by cysteine-S-conjugate beta-lyase: ACE939_04490.
9. L-Homocysteine => L-Methionine. 5-Methyltetrahydrofolate + L-Homocysteine <=> Tetrahydrofolate + L-Methionine (R00946, EC 2.1.1.13). Catalysed by 5-methyltetrahydrofolate--homocysteine methyltransferase: metH (ACE939_10605).

[Methionine degradation (module M00035, partly present)]
1. L-Methionine => S-Adenosyl-L-methionine. Orthophosphate + Diphosphate + S-Adenosyl-L-methionine <=> ATP + L-Methionine + H2O (R00177, EC 2.5.1.6). Catalysed by S-adenosylmethionine synthetase: metK (ACE939_10680).
2. S-Adenosyl-L-methionine => S-Adenosyl-L-homocysteine. Reaction R04858.
3. S-Adenosyl-L-homocysteine => L-Homocysteine. S-Adenosyl-L-homocysteine + H2O <=> Adenosine + L-Homocysteine (R00192, EC 3.13.2.1). Catalysed by adenosylhomocysteinase: ahcY (ACE939_14200).
4. L-Serine + L-Homocysteine => L-Cystathionine. Reaction R01290.

[Further reactions]
* L-Serine <=> O-Acetyl-L-serine. L-Serine + Acetyl-CoA <=> O-Acetyl-L-serine + CoA (R00586, EC 2.3.1.30). Catalysed by serine O-acetyltransferase: epsC (ACE939_06045).
* L-Cysteine <=> Pyruvate. L-Cysteine + H2O <=> Hydrogen sulfide + Pyruvate + Ammonia (R00782, EC 4.4.1.13). Catalysed by cysteine-S-conjugate beta-lyase: ACE939_04490.
* L-Cystine => Thiocysteine. L-Cystine + H2O <=> Pyruvate + Ammonia + Thiocysteine (R02408, EC 4.4.1.13). Catalysed by cysteine-S-conjugate beta-lyase: ACE939_04490.
* O-Phospho-L-serine <=> 3-Phosphonooxypyruvate. O-Phospho-L-serine + 2-Oxoglutarate <=> 3-Phosphonooxypyruvate + L-Glutamate (R04173, EC 2.6.1.52). Catalysed by phosphoserine aminotransferase: serC (ACE939_07090).
* O-Acetyl-L-serine => S-Sulfo-L-cysteine. O-Acetyl-L-serine + Thiosulfate <=> S-Sulfo-L-cysteine + Acetate (R03132, EC 2.5.1.144). Catalysed by S-sulfo-L-cysteine synthase (O-acetyl-L-serine-dependent): cysM (ACE939_06050).
* (2R)-3-Sulfolactate <=> 3-Sulfopyruvate. (2R)-3-Sulfolactate + NAD+ <=> 3-Sulfopyruvate + NADH + H+ (R07136, EC 1.1.1.37). Catalysed by malate dehydrogenase: mdh (ACE939_09905).
